GMP biosynthesis via salvage pathway in Lactobacillus hominis DSM 23910 = CRBIP 24.179

Class: Purine metabolism. Proteins placed by automatic annotation (unreviewed entries).

Sub-pathway: GMP from guanine
Step 1 of 1: hypoxanthine phosphoribosyltransferase (EC 2.4.2.8). Genes: BN55_02320 (I7KHI6)
  IMP + diphosphate = hypoxanthine + 5-phospho-alpha-D-ribose 1-diphosphate [RHEA:17973]
  GMP + diphosphate = guanine + 5-phospho-alpha-D-ribose 1-diphosphate [RHEA:25424]
Step 1 of 1: hypoxanthine phosphoribosyltransferase (EC 2.4.2.8). Genes: BN55_02775 (I7IVY4)
  GMP + diphosphate = guanine + 5-phospho-alpha-D-ribose 1-diphosphate [RHEA:25424]
  IMP + diphosphate = hypoxanthine + 5-phospho-alpha-D-ribose 1-diphosphate [RHEA:17973]
